Pathway: Biotin metabolism - Thermohahella caldifontis
KEGG pathway tcd00780
Organism: Thermohahella caldifontis (Prokaryotes > Bacteria > other Gammaproteobacteria > Thermohahella)
Genes are placed on KEGG's reference pathway by orthology. The organism may not use every step.
Only part of this genome's gene assignments is listed here.
Class: Metabolism > Metabolism of cofactors and vitamins

Biotin biosynthesis, pimeloyl-ACP/CoA => biotin (module M00123, complete in this genome)
(1) Pimeloyl-[acyl-carrier protein] => 8-Amino-7-oxononanoate. Pimeloyl-[acyl-carrier protein] + L-Alanine <=> 8-Amino-7-oxononanoate + Acyl-carrier protein + CO2 (R10124, EC 2.3.1.47). Catalysed by 8-amino-7-oxononanoate synthase: bioF (AAIA72_07025).
(2) New starting compound: Pimeloyl-CoA => 8-Amino-7-oxononanoate. Pimeloyl-CoA + L-Alanine <=> 8-Amino-7-oxononanoate + CoA + CO2 (R03210, EC 2.3.1.47). Catalysed by 8-amino-7-oxononanoate synthase: bioF.
(3) 8-Amino-7-oxononanoate => 7,8-Diaminononanoate. S-Adenosyl-L-methionine + 8-Amino-7-oxononanoate <=> S-Adenosyl-4-methylthio-2-oxobutanoate + 7,8-Diaminononanoate (R03231, EC 2.6.1.62). Catalysed by adenosylmethionine---8-amino-7-oxononanoate aminotransferase: bioA (AAIA72_11260).
(4) 7,8-Diaminononanoate => Dethiobiotin. ATP + 7,8-Diaminononanoate + CO2 <=> ADP + Orthophosphate + Dethiobiotin (R03182, EC 6.3.3.3). Catalysed by dethiobiotin synthetase: bioD (AAIA72_07010).
(5) Dethiobiotin => Biotin. Dethiobiotin + Sulfur donor + 2 S-Adenosyl-L-methionine + 2 e- + 2 H+ <=> Biotin + 2 L-Methionine + 2 5'-Deoxyadenosine (R01078, EC 2.8.1.6). Catalysed by biotin synthase: bioB (AAIA72_07030).

Further reactions
* Malonyl-[acp] methyl ester => 3-Ketoglutaryl-[acp] methyl ester. Malonyl-[acp] methyl ester + Malonyl-[acyl-carrier protein] <=> 3-Ketoglutaryl-[acp] methyl ester + CO2 + Acyl-carrier protein (R10115, EC 2.3.1.41). Catalysed by 3-oxoacyl-[acyl-carrier-protein] synthase I: fabB (AAIA72_13415).
* Glutaryl-[acp] methyl ester => 3-Ketopimeloyl-[acp] methyl ester. Glutaryl-[acp] methyl ester + Malonyl-[acyl-carrier protein] <=> 3-Ketopimeloyl-[acp] methyl ester + CO2 + Acyl-carrier protein (R10119, EC 2.3.1.41). Catalysed by 3-oxoacyl-[acyl-carrier-protein] synthase I: fabB.
* 8-Amino-7-(carboxyamino)nonanoate => Dethiobiotin. 8-Amino-7-(carboxyamino)nonanoate + ATP <=> Dethiobiotin + ADP + Orthophosphate (R12934, EC 6.3.3.3). Catalysed by dethiobiotin synthetase: bioD.

Modules complete in this genome
* Biotin biosynthesis, pimeloyl-ACP/CoA => biotin (M00123)
* Pimeloyl-ACP biosynthesis, BioC-BioH pathway, malonyl-ACP => pimeloyl-ACP (M00572)
